Bifidobacterium pseudolongum subsp. globosum EM10

Carbohydrate-active enzymes of this genome, by CAZy family (locus or protein name [GenBank protein]).
Taxonomy ID: 1690
Lineage: cellular organisms; Bacteria; Bacillati; Actinomycetota; Actinomycetes; Bifidobacteriales; Bifidobacteriaceae; Bifidobacterium; Bifidobacterium pseudolongum
Glycoside Hydrolases (GH) in 40 proteins; GlycosylTransferases (GT) in 34 proteins; Carbohydrate Esterases (CE) in 5 proteins; Carbohydrate-Binding Modules (CBM) in 12 proteins

GH1 (1): MRS62_00880 [UNZ09765.1]
GH2 (3): MRS62_06340 [UNZ10445.1]; MRS62_00900 [UNZ09769.1]; MRS62_01460 [UNZ09870.1]
GH3 (3): MRS62_08295 [UNZ09587.1]; MRS62_05565 [UNZ09101.1]; MRS62_08240 [UNZ09579.1]
GH13 (7): MRS62_00835 (GtfA) [UNZ10492.1]; MRS62_00020 [UNZ09616.1]; MRS62_07610 [UNZ09464.1]; MRS62_07460 (fragment) [UNZ09437.1]; MRS62_08395 [UNZ09604.1]; MRS62_05015 [UNZ09002.1]; MRS62_08360 [UNZ09598.1]
GH13+CBM25 (2): MRS62_00465 [UNZ09692.1]; MRS62_07445 [UNZ09434.1]
GH13+CBM41+CBM48+GH13 (1): MRS62_04930 (PulA) [UNZ08985.1]
GH13+CBM74+CBM25 (1): MRS62_07450 [UNZ09435.1]
GH23 (1): MRS62_07890 [UNZ09517.1]
GH29 (1): MRS62_08245 [UNZ09580.1]
GH30 (1): MRS62_03135 [UNZ10160.1]
GH31 (1): MRS62_08235 (YicI) [UNZ09578.1]
GH32 (1): MRS62_06585 [UNZ09279.1]
GH36 (4): MRS62_00920 [UNZ09773.1]; MRS62_00050 [UNZ09621.1]; MRS62_08175 [UNZ09566.1]; MRS62_00025 [UNZ09617.1]
GH42 (2): MRS62_08230 [UNZ09577.1]; MRS62_01125 [UNZ09810.1]
GH43 (1): MRS62_02765 [UNZ10094.1]
GH43+CBM91 (2): MRS62_02790 [UNZ10099.1]; MRS62_02805 [UNZ10101.1]
GH51 (1): MRS62_00535 [UNZ09706.1]
GH77 (2): MRS62_08365 (MalQ) [UNZ10476.1]; MRS62_02065 (MalQ) [UNZ09972.1]
GH94 (1): MRS62_00930 [UNZ09775.1]
GHnc (1): MRS62_07240 [UNZ09396.1]
GT2 (14): MRS62_07165 [UNZ09383.1]; MRS62_07275 [UNZ09403.1]; MRS62_07300 [UNZ10462.1]; MRS62_07290 [UNZ09406.1]; MRS62_02675 [UNZ10079.1]; MRS62_08095 [UNZ10470.1]; MRS62_07315 [UNZ09410.1]; MRS62_08080 [UNZ09551.1]; MRS62_08120 [UNZ09556.1]; MRS62_07285 [UNZ09405.1]; MRS62_08075 [UNZ10469.1]; MRS62_07440 [UNZ09433.1]; MRS62_02665 [UNZ10077.1]; MRS62_08090 [UNZ09553.1]
GT4 (3): MRS62_04405 [UNZ08896.1]; MRS62_05925 [UNZ09164.1]; MRS62_03380 [UNZ10205.1]
GT14 (2): MRS62_07425 [UNZ09430.1]; MRS62_07400 [UNZ09425.1]
GT28 (1): MRS62_06360 (MurG) [UNZ09238.1]
GT35 (1): MRS62_00595 [UNZ09718.1]
GT39 (1): MRS62_08210 [UNZ09573.1]
GT51 (2): MRS62_07180 [UNZ09386.1]; MRS62_01215 [UNZ09826.1]
GT111 (3): MRS62_07395 [UNZ09424.1]; MRS62_07405 [UNZ09426.1]; MRS62_07295 [UNZ09407.1]
GT119 (2): MRS62_06365 [UNZ09239.1]; MRS62_00655 [UNZ09729.1]
GTnc (5): MRS62_07430 [UNZ09431.1]; MRS62_07420 [UNZ09429.1]; MRS62_05230 [UNZ09038.1]; MRS62_07320 [UNZ09411.1]; MRS62_07280 [UNZ09404.1]
CE2 (1): MRS62_00875 [UNZ09764.1]
CE4 (2): MRS62_00805 [UNZ10491.1]; MRS62_00980 [UNZ09783.1]
CE20 (1): MRS62_02795 [UNZ10100.1]
CEnc (1): MRS62_02595 [UNZ10066.1]
CBM48+GH13 (3): MRS62_05195 (GlgB) [UNZ09032.1]; MRS62_08340 (PulA) [UNZ09595.1]; MRS62_02090 (GlgX) [UNZ09977.1]
CBM50 (1): MRS62_06425 [UNZ09250.1]